Glycogen biosynthesis in Dentipellis fragilis

Class: Glycan biosynthesis. Proteins placed by automatic annotation (unreviewed entries).

Member: glycogen(starch) synthase (EC 2.4.1.11). Genes: EVG20_g1643 (A0A4Y9ZC24)
  [(1->4)-alpha-D-glucosyl](n) + UDP-alpha-D-glucose = [(1->4)-alpha-D-glucosyl](n+1) + UDP + H(+) [RHEA:18549]
Other members. Genes: EVG20_g7335 (A0A4Y9YEP2)
